One subsystem of iPN730 (YeastsModels), a genome-scale metabolic model of Lachancea kluyveri: 10 reactions and 13 genes.
The model file names no subsystems; reactions are grouped by the subsystem or pathway that their identifiers have in BiGG, VMH, KEGG or MetaCyc, so a group may be only a fragment of its pathway.

reaction | equation | compartment | EC | gene rule | PMID
Deoxyribokinase | ATP + Thyminose => deoxyribose 5 phosphate + ADP + H plus | cytosol | 2.7.1.15 | PCCGCIGL_01858 | -
phosphoribosylpyrophosphate synthetase | ATP + alpha-D-Ribose 5-phosphate <=> AMP + H plus + PRPP | cytosol | 2.7.6.1 | PCCGCIGL_06467 or PCCGCIGL_05189 or PCCGCIGL_05189 or PCCGCIGL_00623 or PCCGCIGL_02070 | -
phosphopentomutase | Ribose 1 phosphate <=> alpha-D-Ribose 5-phosphate | cytosol | 5.4.2.2, 5.4.2.7 | PCCGCIGL_03721 | -
transketolase | alpha-D-Ribose 5-phosphate + D Xylulose5 phosphate <=> Glyceraldehyde3_phosphate + Sedoheptulose7_phosphate | cytosol | 2.2.1.1 | PCCGCIGL_01246 | -
transaldolase | Glyceraldehyde3_phosphate + Sedoheptulose7_phosphate <=> D Erythrose4 phosphate + D fructose 6 phosphate | cytosol | 2.2.1.2 | PCCGCIGL_01022 | -
ribose 5 phosphate isomerase | alpha-D-Ribose 5-phosphate <=> D Ribulose5 phosphate | cytosol | 5.3.1.6 | PCCGCIGL_04126 | -
ribulose 5 phosphate 3 epimerase | D Ribulose5 phosphate <=> D Xylulose5 phosphate | cytosol | 5.1.3.1 | PCCGCIGL_02035 | -
6 phosphogluconolactonase | 6 phospho D glucono 1 5 lactone + H2O => 6 Phospho D gluconate + H plus | cytosol | 3.1.1.31 | PCCGCIGL_06857 or PCCGCIGL_00077 | -
phosphogluconate dehydrogenase | 6 Phospho D gluconate + NADP => CO2 + NADPH + D Ribulose5 phosphate | cytosol | 1.1.1.351, 1.1.1.44 | PCCGCIGL_06832 or PCCGCIGL_06832 | -
Glucose 6-Phosphate Dehydrogenase in ER | D glucose 6 phosphate + NADP => 6 phospho D glucono 1 5 lactone + H plus + NADPH | endoplasmic_Reticulum | 1.1.1.363, 1.1.1.49 | - | -

Genes: PCCGCIGL_01858, PCCGCIGL_06467, PCCGCIGL_05189, PCCGCIGL_00623, PCCGCIGL_02070, PCCGCIGL_01022, PCCGCIGL_03721, PCCGCIGL_06857, PCCGCIGL_00077, PCCGCIGL_01246, PCCGCIGL_04126, PCCGCIGL_06832, PCCGCIGL_02035

Subsystem: Pentose phosphate pathway